Organism: Gallus gallus

Receptors in cell-cell communication lists:
GPC1 (Glypican-1): listed by ConnectomeDB2025; inferred from the human pair; PMID 10364234
PLXNA1: listed by ConnectomeDB2025; inferred from the human pair; PMID 25485759
ROBO1: listed by ConnectomeDB2025; inferred from the human pair; PMID 10433822, 24560577
ROBO2: listed by ConnectomeDB2025; inferred from the human pair; PMID 30547091

Ligand: SLIT1